Coenzyme F420 biosynthesis in Crossiella cryophila

Class: Cofactor biosynthesis. Proteins placed by automatic annotation (unreviewed entries).

Member: phosphoenolpyruvate guanylyltransferase (EC 2.7.7.105). Genes: fbiD (HNR67_008255, A0A7W7CIY9)
  phosphoenolpyruvate + GTP + H(+) = enolpyruvoyl-2-diphospho-5'-guanosine + diphosphate [RHEA:30519]
